AGORA2 Bacillus kwashiorkori SIT6: CoA synthesis
Organism: Bacillus kwashiorkori SIT6
6 reactions and 3 genes.

- apoprotein + CoA => acyl carrier protein + H+ + adenosine 3,5-bismonophosphate(4-) in the cytosol. acyl-carrier protein synthase (EC 2.7.8.7), encoded by BN1242_RS02505.
- ATP + (R)-Pantothenate => D-4-Phosphopantothenate + ADP + H+ in the cytosol. Pantothenate Kinase (EC 2.7.1.33), encoded by BN1242_RS01020.
- D-4-Phosphopantothenate + ATP + L-cysteine => N-((R)-4-Phosphopantothenoyl)-L-cysteine + AMP + H+ + Diphosphate in the cytosol. Phosphopantothenate-Cysteine Ligase (EC 6.3.2.-, 6.3.2.5), no gene assigned.
- N-((R)-4-Phosphopantothenoyl)-L-cysteine + H+ => CO2 + Pantetheine 4-phosphate in the cytosol. Phosphopantothenoylcysteine Decarboxylase (EC 4.1.1.36), no gene assigned.
- ATP + H+ + Pantetheine 4-phosphate => Dephospho-CoA + Diphosphate in the cytosol. Phosphopantetheine Adenylyltransferase (Ec 2.7.7.3), no gene assigned.
- ATP + Dephospho-CoA => ADP + CoA + H+ in the cytosol. Dephospho Coenzyme A Kinase (EC 2.7.1.24), encoded by BN1242_RS10020.